Organism: Saccharomyces cerevisiae S288C
Source: YeastCyc 27.5
This pathway was predicted computationally in this organism.

Steps:
1. guanosine + phosphate <=> guanine + α-D-ribose-1-phosphate (EC 2.4.2.15, 2.4.2.1)
   enzyme: guanosine phosphorylase, encoded by PNP1 (YLR209C); Km guanosine 8.4 µM; evidence: experimental, PMID 11466296
2. guanine + 5-phospho-α-D-ribose 1-diphosphate => GMP + diphosphate (EC 2.4.2.8)
   enzyme: guanine phosphoribosyltransferase, encoded by HPT1 (YDR399W); cofactors: Mg2+; Km guanine 18 µM, 5-phospho-α-D-ribose 1-diphosphate 50 µM; evidence: experimental, PMID 371963, 6170313
   enzyme: xanthine phosphoribosyl transferase, encoded by XPT1 (YJR133W)

Genes (3): PNP1, HPT1, XPT1

The pathway described above is: guanine and guanosine salvage

Identifier: PWY-6620
Pathway class: Guanine and Guanosine Salvage
Linked pathways: guanosine -> transport
Evidence: computational
